LPS lipid A biosynthesis in Psychrobacter frigidicola

Class: Bacterial outer membrane biogenesis. Proteins placed by automatic annotation (unreviewed entries).

Member: glucosamine-1-phosphate N-acetyltransferase (EC 2.3.1.157); UDP-N-acetylglucosamine diphosphorylase (EC 2.7.7.23). Genes: glmU (ES754_11555, A0A5C7A1E6)
  alpha-D-glucosamine 1-phosphate + acetyl-CoA = N-acetyl-alpha-D-glucosamine 1-phosphate + CoA + H(+) [RHEA:13725]
  N-acetyl-alpha-D-glucosamine 1-phosphate + UTP + H(+) = UDP-N-acetyl-alpha-D-glucosamine + diphosphate [RHEA:13509]
Member: UDP-3-O-(3-hydroxymyristoyl)glucosamine N-acyltransferase (EC 2.3.1.191). Genes: lpxD (ES754_04780, A0A5C7ABM7)
  a UDP-3-O-[(3R)-3-hydroxyacyl]-alpha-D-glucosamine + a (3R)-hydroxyacyl-[ACP] = a UDP-2-N,3-O-bis[(3R)-3-hydroxyacyl]-alpha-D-glucosamine + holo-[ACP] + H(+) [RHEA:53836]
